L-lysine biosynthesis via AAA pathway in Trichoderma gamsii

Class: Amino-acid biosynthesis. Proteins placed by automatic annotation (unreviewed entries).

Sub-pathway: L-alpha-aminoadipate from 2-oxoglutarate
Step 3 of 5: homoaconitate hydratase (EC 4.2.1.36). Genes: TGAM01_v204305 (A0A0W7V8E8)
  (2R,3S)-homoisocitrate = cis-homoaconitate + H2O [RHEA:15485]

Sub-pathway: L-lysine from L-alpha-aminoadipate (fungal route)
Step 1 of 3: L-aminoadipate-semialdehyde dehydrogenase (EC 1.2.1.31); L-2-aminoadipate reductase (EC 1.2.1.95). Genes: TGAM01_v209554 (A0A2P4ZB46)
  (S)-2-amino-6-oxohexanoate + NAD(+) + H2O = L-2-aminoadipate + NADH + 2 H(+) [RHEA:12308]
  (S)-2-amino-6-oxohexanoate + NADP(+) + H2O = L-2-aminoadipate + NADPH + 2 H(+) [RHEA:12304]
  (S)-2-amino-6-oxohexanoate + AMP + diphosphate + NADP(+) = L-2-aminoadipate + NADPH + ATP + H(+) [RHEA:46936]
Step 1 of 3: L-aminoadipate-semialdehyde dehydrogenase (EC 1.2.1.31); L-2-aminoadipate reductase (EC 1.2.1.95). Genes: TGAM01_v202484 (A0A2P4ZWG8)
  (S)-2-amino-6-oxohexanoate + NAD(+) + H2O = L-2-aminoadipate + NADH + 2 H(+) [RHEA:12308]
  (S)-2-amino-6-oxohexanoate + AMP + diphosphate + NADP(+) = L-2-aminoadipate + NADPH + ATP + H(+) [RHEA:46936]
  (S)-2-amino-6-oxohexanoate + NADP(+) + H2O = L-2-aminoadipate + NADPH + 2 H(+) [RHEA:12304]
Step 3 of 3: saccharopine dehydrogenase (NAD(+), L-lysine-forming) (EC 1.5.1.7). Genes: TGAM01_v202603 (A0A2P4ZWV2)
  L-saccharopine + NAD(+) + H2O = L-lysine + 2-oxoglutarate + NADH + H(+) [RHEA:12440]
